GMP biosynthesis in Methylobacterium oryzihabitans

Class: Purine metabolism. Proteins placed by automatic annotation (unreviewed entries).

Sub-pathway: GMP from XMP (L-Gln route)
Step 1 of 1: GMP synthase (glutamine-hydrolyzing) (EC 6.3.5.2). Genes: guaA (EOE48_27085, A0A3S2XF21)
  XMP + L-glutamine + ATP + H2O = GMP + L-glutamate + AMP + diphosphate + 2 H(+) [RHEA:11680]
